Purine metabolism - Rhodoferax ferrireducens
KEGG pathway rfr00230
Organism: Rhodoferax ferrireducens (Prokaryotes > Bacteria > Betaproteobacteria > Rhodoferax)
The steps and any description are KEGG's general ones. This genome's genes are matched to them by orthology.
Class: Metabolism > Nucleotide metabolism

De novo purine biosynthesis, PRPP + glutamine => IMP (module M00048, complete in this genome)
(1) 5-Phospho-alpha-D-ribose 1-diphosphate + L-Glutamine => 5-Phosphoribosylamine. 5-Phosphoribosylamine + Diphosphate + L-Glutamate <=> L-Glutamine + 5-Phospho-alpha-D-ribose 1-diphosphate + H2O (R01072, EC 2.4.2.14). Catalysed by amidophosphoribosyltransferase: Rfer_2683.
(2) 5-Phosphoribosylamine => 5'-Phosphoribosylglycinamide. ATP + 5-Phosphoribosylamine + Glycine <=> ADP + Orthophosphate + 5'-Phosphoribosylglycinamide (R04144, EC 6.3.4.13). Catalysed by phosphoribosylamine---glycine ligase: Rfer_2076.
(3) 5'-Phosphoribosylglycinamide => 5'-Phosphoribosyl-N-formylglycinamide. 10-Formyltetrahydrofolate + 5'-Phosphoribosylglycinamide <=> Tetrahydrofolate + 5'-Phosphoribosyl-N-formylglycinamide (R04325, EC 2.1.2.2). Catalysed by phosphoribosylglycinamide formyltransferase 1: Rfer_1649. Alternatively: Formate + ATP + 5'-Phosphoribosylglycinamide <=> ADP + Orthophosphate + 5'-Phosphoribosyl-N-formylglycinamide (R06974, EC 6.3.1.21). Catalysed by phosphoribosylglycinamide formyltransferase 2: Rfer_3559.
(4) 5'-Phosphoribosyl-N-formylglycinamide => 2-(Formamido)-N1-(5'-phosphoribosyl)acetamidine. ATP + 5'-Phosphoribosyl-N-formylglycinamide + L-Glutamine + H2O <=> ADP + Orthophosphate + 2-(Formamido)-N1-(5'-phosphoribosyl)acetamidine + L-Glutamate (R04463, EC 6.3.5.3). Catalysed by phosphoribosylformylglycinamidine synthase: Rfer_2420.
(5) 2-(Formamido)-N1-(5'-phosphoribosyl)acetamidine => Aminoimidazole ribotide. ATP + 2-(Formamido)-N1-(5'-phosphoribosyl)acetamidine <=> ADP + Orthophosphate + Aminoimidazole ribotide (R04208, EC 6.3.3.1). Catalysed by phosphoribosylformylglycinamidine cyclo-ligase: Rfer_2512.
(6) Aminoimidazole ribotide => 5-Carboxyamino-1-(5-phospho-D-ribosyl)imidazole. ATP + Aminoimidazole ribotide + HCO3- <=> ADP + Orthophosphate + 5-Carboxyamino-1-(5-phospho-D-ribosyl)imidazole (R07404, EC 6.3.4.18). Catalysed by 5-(carboxyamino)imidazole ribonucleotide synthase: Rfer_0196.
(7) 5-Carboxyamino-1-(5-phospho-D-ribosyl)imidazole <=> 1-(5-Phospho-D-ribosyl)-5-amino-4-imidazolecarboxylate (R07405, EC 5.4.99.18). Catalysed by 5-(carboxyamino)imidazole ribonucleotide mutase: Rfer_0197.
(8) 1-(5-Phospho-D-ribosyl)-5-amino-4-imidazolecarboxylate <=> 1-(5'-Phosphoribosyl)-5-amino-4-(N-succinocarboxamide)-imidazole. ATP + 1-(5-Phospho-D-ribosyl)-5-amino-4-imidazolecarboxylate + L-Aspartate <=> ADP + Orthophosphate + 1-(5'-Phosphoribosyl)-5-amino-4-(N-succinocarboxamide)-imidazole (R04591, EC 6.3.2.6). Catalysed by phosphoribosylaminoimidazole-succinocarboxamide synthase: Rfer_0203.
(9) 1-(5'-Phosphoribosyl)-5-amino-4-(N-succinocarboxamide)-imidazole <=> 1-(5'-Phosphoribosyl)-5-amino-4-imidazolecarboxamide. 1-(5'-Phosphoribosyl)-5-amino-4-(N-succinocarboxamide)-imidazole <=> Fumarate + 1-(5'-Phosphoribosyl)-5-amino-4-imidazolecarboxamide (R04559, EC 4.3.2.2). Catalysed by adenylosuccinate lyase: Rfer_4049.
(10) 1-(5'-Phosphoribosyl)-5-amino-4-imidazolecarboxamide => 1-(5'-Phosphoribosyl)-5-formamido-4-imidazolecarboxamide. 10-Formyltetrahydrofolate + 1-(5'-Phosphoribosyl)-5-amino-4-imidazolecarboxamide <=> Tetrahydrofolate + 1-(5'-Phosphoribosyl)-5-formamido-4-imidazolecarboxamide (R04560, EC 2.1.2.3). Catalysed by phosphoribosylaminoimidazolecarboxamide formyltransferase / IMP cyclohydrolase: Rfer_1582.
(11) 1-(5'-Phosphoribosyl)-5-formamido-4-imidazolecarboxamide <=> IMP. IMP + H2O <=> 1-(5'-Phosphoribosyl)-5-formamido-4-imidazolecarboxamide (R01127, EC 3.5.4.10). Catalysed by phosphoribosylaminoimidazolecarboxamide formyltransferase / IMP cyclohydrolase: Rfer_1582.

Guanine ribonucleotide biosynthesis, IMP => GDP,GTP (module M00050, complete in this genome)
(1) IMP => Xanthosine 5'-phosphate. IMP + NAD+ + H2O <=> Xanthosine 5'-phosphate + NADH + H+ (R01130, EC 1.1.1.205). Catalysed by IMP dehydrogenase: Rfer_2288.
(2) Xanthosine 5'-phosphate => GMP. ATP + Xanthosine 5'-phosphate + Ammonia <=> AMP + Diphosphate + GMP (R01230, EC 6.3.5.2). Catalysed by GMP synthase (glutamine-hydrolysing): Rfer_2287. Alternatively: ATP + Xanthosine 5'-phosphate + L-Glutamine + H2O <=> AMP + Diphosphate + GMP + L-Glutamate (R01231, EC 6.3.5.2). Catalysed by GMP synthase (glutamine-hydrolysing): Rfer_2287.
(3) GMP <=> GDP. ATP + GMP <=> ADP + GDP (R00332, EC 2.7.4.8). Catalysed by guanylate kinase: Rfer_3147.
(4) GDP <=> GTP. ATP + GDP <=> ADP + GTP (R00330, EC 2.7.4.6). Catalysed by nucleoside-diphosphate kinase: Rfer_2311.

Adenine ribonucleotide biosynthesis, IMP => ADP,ATP (module M00049, complete in this genome)
(1) IMP => N6-(1,2-Dicarboxyethyl)-AMP. GTP + IMP + L-Aspartate <=> GDP + Orthophosphate + N6-(1,2-Dicarboxyethyl)-AMP (R01135, EC 6.3.4.4). Catalysed by adenylosuccinate synthase: Rfer_2296.
(2) N6-(1,2-Dicarboxyethyl)-AMP => AMP. N6-(1,2-Dicarboxyethyl)-AMP <=> Fumarate + AMP (R01083, EC 4.3.2.2). Catalysed by adenylosuccinate lyase: Rfer_4049.
(3) AMP <=> ADP. ATP + AMP <=> 2 ADP (R00127, EC 2.7.4.3). Catalysed by adenylate kinase: Rfer_3158.
(4) ADP <=> ATP. ATP + NDP <=> ADP + Nucleoside triphosphate (R00331, EC 2.7.4.6). Catalysed by nucleoside-diphosphate kinase: Rfer_2311.

Deoxyribonucleotide biosynthesis, ADP/GDP/CDP/UDP => dATP/dGTP/dCTP/dUTP (module M00053, complete in this genome)
(1) ADP => dADP. dADP + Thioredoxin disulfide + H2O <=> Thioredoxin + ADP (R02017, EC 1.17.4.1). Catalysed by ribonucleoside-diphosphate reductase alpha chain: Rfer_2197, Rfer_3011, Rfer_3347; ribonucleoside-diphosphate reductase beta chain: Rfer_3348.
(2) dADP <=> dATP. ATP + dADP <=> ADP + dATP (R01137, EC 2.7.4.6). Catalysed by nucleoside-diphosphate kinase: Rfer_2311.
(3) New starting compound: GDP => dGDP. dGDP + Thioredoxin disulfide + H2O <=> GDP + Thioredoxin (R02019, EC 1.17.4.1). Catalysed by ribonucleoside-diphosphate reductase alpha chain: Rfer_2197, Rfer_3011, Rfer_3347; ribonucleoside-diphosphate reductase beta chain: Rfer_3348.
(4) dGDP <=> dGTP. ATP + dGDP <=> ADP + dGTP (R01857, EC 2.7.4.6). Catalysed by nucleoside-diphosphate kinase: Rfer_2311.
(5) New starting compound: CDP => dCDP. dCDP + Thioredoxin disulfide + H2O <=> Thioredoxin + CDP (R02024, EC 1.17.4.1). Catalysed by ribonucleoside-diphosphate reductase alpha chain: Rfer_2197, Rfer_3011, Rfer_3347; ribonucleoside-diphosphate reductase beta chain: Rfer_3348.
(6) dCDP => dCTP. ATP + dCDP <=> ADP + dCTP (R02326, EC 2.7.4.6). Catalysed by nucleoside-diphosphate kinase: Rfer_2311.
(7) New starting compound: UDP => dUDP. dUDP + Thioredoxin disulfide + H2O <=> Thioredoxin + UDP (R02018, EC 1.17.4.1). Catalysed by ribonucleoside-diphosphate reductase alpha chain: Rfer_2197, Rfer_3011, Rfer_3347; ribonucleoside-diphosphate reductase beta chain: Rfer_3348.
(8) dUDP => dUTP. ATP + dUDP <=> ADP + dUTP (R02331, EC 2.7.4.6). Catalysed by nucleoside-diphosphate kinase: Rfer_2311.

Adenine ribonucleotide degradation, AMP => Urate (module M00958, partly present)
(1) AMP => IMP. Reaction R00181. No gene is listed for this step.
(2) IMP => Inosine. IMP + H2O <=> Inosine + Orthophosphate (R01126, EC 3.1.3.5). Catalysed by 5'-nucleotidase: Rfer_0734; 5'/3'-nucleotidase: Rfer_2782.
(3) From the substrate of step 1: AMP => Adenosine. AMP + H2O <=> Adenosine + Orthophosphate (R00183, EC 3.1.3.5). Catalysed by 5'-nucleotidase: Rfer_0734; 5'/3'-nucleotidase: Rfer_2782.
(4) Adenosine => Inosine. Adenosine + H2O <=> Inosine + Ammonia (R01560, EC 3.5.4.4). Catalysed by purine-nucleoside/S-methyl-5'-thioadenosine phosphorylase / adenosine deaminase: Rfer_2564.
(5) Inosine <=> Hypoxanthine. Inosine + Orthophosphate <=> Hypoxanthine + alpha-D-Ribose 1-phosphate (R01863, EC 2.4.2.1). Catalysed by purine-nucleoside/S-methyl-5'-thioadenosine phosphorylase / adenosine deaminase: Rfer_2564; purine/pyrimidine-nucleoside phosphorylase: Rfer_2688.
(6) Hypoxanthine => Xanthine. Reaction R01768 or R01769. No gene is listed for this step.
(7) Xanthine => Urate. Reaction R02103 or R02107. No gene is listed for this step.

Guanine ribonucleotide degradation, GMP => Urate (module M00959, partly present)
(1) GMP => Guanosine. GMP + H2O <=> Guanosine + Orthophosphate (R01227, EC 3.1.3.5). Catalysed by 5'-nucleotidase: Rfer_0734; 5'/3'-nucleotidase: Rfer_2782.
(2) Guanosine <=> Guanine. Guanosine + Orthophosphate <=> Guanine + alpha-D-Ribose 1-phosphate (R02147, EC 2.4.2.1). Catalysed by purine-nucleoside/S-methyl-5'-thioadenosine phosphorylase / adenosine deaminase: Rfer_2564; purine/pyrimidine-nucleoside phosphorylase: Rfer_2688.
(3) Guanine => Xanthine. Guanine + H2O <=> Xanthine + Ammonia (R01676, EC 3.5.4.3). Catalysed by guanine deaminase: Rfer_3295.
(4) Xanthine => Urate. Reaction R02103 or R02107. No gene is listed for this step.

Further reactions
  D-Ribose 5-phosphate => 5-Phospho-alpha-D-ribose 1-diphosphate. ATP + D-Ribose 5-phosphate <=> AMP + 5-Phospho-alpha-D-ribose 1-diphosphate (R01049, EC 2.7.6.1). Catalysed by ribose-phosphate pyrophosphokinase: Rfer_2240, Rfer_1660, Rfer_0392.
  1-(5'-Phosphoribosyl)-5-amino-4-imidazolecarboxamide <=> 5-Amino-4-imidazolecarboxyamide. 1-(5'-Phosphoribosyl)-5-amino-4-imidazolecarboxamide + Diphosphate <=> 5-Amino-4-imidazolecarboxyamide + 5-Phospho-alpha-D-ribose 1-diphosphate (R04378, EC 2.4.2.7). Catalysed by adenine phosphoribosyltransferase: Rfer_4239.
  AMP => Adenine. AMP + H2O <=> Adenine + D-Ribose 5-phosphate (R00182, EC 3.2.2.4). Catalysed by AMP nucleosidase: Rfer_3569.
  Adenine => Hypoxanthine. Adenine + H2O <=> Hypoxanthine + Ammonia (R01244, EC 3.5.4.2). Catalysed by adenine deaminase: Rfer_3297.
  dAMP <=> dADP. ATP + dAMP <=> ADP + dADP (R01547, EC 2.7.4.3). Catalysed by adenylate kinase: Rfer_3158.
  dAMP <=> Deoxyadenosine. dAMP + H2O <=> Deoxyadenosine + Orthophosphate (R02088, EC 3.1.3.5). Catalysed by 5'-nucleotidase: Rfer_0734; 5'/3'-nucleotidase: Rfer_2782.
  AMP <=> Adenine. AMP + Diphosphate <=> Adenine + 5-Phospho-alpha-D-ribose 1-diphosphate (R00190, EC 2.4.2.7). Catalysed by adenine phosphoribosyltransferase: Rfer_4239.
  Adenosine <=> Adenine. Adenosine + Orthophosphate <=> Adenine + alpha-D-Ribose 1-phosphate (R01561, EC 2.4.2.1). Catalysed by purine-nucleoside/S-methyl-5'-thioadenosine phosphorylase / adenosine deaminase: Rfer_2564; purine/pyrimidine-nucleoside phosphorylase: Rfer_2688.
  Xanthosine 5'-phosphate => Xanthosine. Xanthosine 5'-phosphate + H2O <=> Xanthosine + Orthophosphate (R02719, EC 3.1.3.5). Catalysed by 5'-nucleotidase: Rfer_0734; 5'/3'-nucleotidase: Rfer_2782.
  Xanthosine <=> Xanthine. Xanthosine + Orthophosphate <=> Xanthine + alpha-D-Ribose 1-phosphate (R02297, EC 2.4.2.1). Catalysed by purine/pyrimidine-nucleoside phosphorylase: Rfer_2688.
  Urea => HCO3- + Ammonia. Urea + 2 H2O <=> HCO3- + 2 Ammonia (R13420, EC 3.5.1.5). Catalysed by urease subunit alpha: Rfer_3402; urease subunit beta: Rfer_3400; urease subunit gamma: Rfer_3399.
  P1,P4-Bis(5'-adenosyl)tetraphosphate => ADP. P1,P4-Bis(5'-adenosyl)tetraphosphate + H2O <=> 2 ADP (R00125, EC 3.6.1.41). Catalysed by bis(5'-nucleosyl)-tetraphosphatase (symmetrical): Rfer_3027.
  ATP => 3',5'-Cyclic AMP. ATP <=> 3',5'-Cyclic AMP + Diphosphate (R00089, EC 4.6.1.1). Catalysed by adenylate cyclase: Rfer_2284.
  ATP => dATP. ATP + Formate <=> dATP + CO2 + H2O (R11634, EC 1.1.98.6). Catalysed by ribonucleoside-triphosphate reductase (formate): Rfer_0368.
  GMP => IMP. IMP + Ammonia + NADP+ <=> GMP + NADPH + H+ (R01134, EC 1.7.1.7). Catalysed by GMP reductase: Rfer_3037.
  dGTP => dGMP. dGTP + H2O <=> dGMP + Diphosphate (R01855, EC 3.6.1.-). Catalysed by XTP/dITP diphosphohydrolase: Rfer_1630.
  dGMP <=> Deoxyguanosine. dGMP + H2O <=> Deoxyguanosine + Orthophosphate (R01968, EC 3.1.3.5). Catalysed by 5'-nucleotidase: Rfer_0734; 5'/3'-nucleotidase: Rfer_2782.
  dGMP <=> dGDP. ATP + dGMP <=> ADP + dGDP (R02090, EC 2.7.4.8). Catalysed by guanylate kinase: Rfer_3147.
  N6-Succino-2-amino-2'-deoxyadenylate => dZMP. N6-Succino-2-amino-2'-deoxyadenylate <=> dZMP + Fumarate (R12851, EC 4.3.2.2). Catalysed by adenylosuccinate lyase: Rfer_4049.
  dZMP => dZDP. dZMP + ATP <=> dZDP + ADP (R12852, EC 2.7.4.8). Catalysed by guanylate kinase: Rfer_3147.
  dZDP => dZTP. dZDP + ATP <=> dZTP + ADP (R12853, EC 2.7.4.6). Catalysed by nucleoside-diphosphate kinase: Rfer_2311.
  dGTP => Deoxyguanosine. dGTP + H2O <=> Deoxyguanosine + Triphosphate (R01856, EC 3.1.5.1). Catalysed by dGTPase: Rfer_2927.
  GTP => Guanosine 3'-diphosphate 5'-triphosphate. ATP + GTP <=> AMP + Guanosine 3'-diphosphate 5'-triphosphate (R00429, EC 2.7.6.5). Catalysed by GTP pyrophosphokinase: Rfer_2071; GTP diphosphokinase / guanosine-3',5'-bis(diphosphate) 3'-diphosphatase: Rfer_3149.
  Guanosine 3'-diphosphate 5'-triphosphate <=> Guanosine 3',5'-bis(diphosphate). Guanosine 3'-diphosphate 5'-triphosphate + H2O <=> Guanosine 3',5'-bis(diphosphate) + Orthophosphate (R03409, EC 3.6.1.11, 3.6.1.40). Catalysed by exopolyphosphatase / guanosine-5'-triphosphate,3'-diphosphate pyrophosphatase: Rfer_2032.
  Guanosine 3',5'-bis(diphosphate) <=> GDP. Guanosine 3',5'-bis(diphosphate) + H2O <=> GDP + Diphosphate (R00336, EC 3.1.7.2). Catalysed by GTP diphosphokinase / guanosine-3',5'-bis(diphosphate) 3'-diphosphatase: Rfer_3149.
  GTP => 3',5'-Cyclic GMP. GTP <=> 3',5'-Cyclic GMP + Diphosphate (R00434, EC 4.6.1.1). Catalysed by adenylate cyclase: Rfer_2284.
  GTP => dGTP. GTP + Formate <=> dGTP + CO2 + H2O (R11633, EC 1.1.98.6). Catalysed by ribonucleoside-triphosphate reductase (formate): Rfer_0368.
  IDP <=> ITP. ATP + IDP <=> ADP + ITP (R00722, EC 2.7.4.6). Catalysed by nucleoside-diphosphate kinase: Rfer_2311.
  ITP => IMP. ITP + H2O <=> IMP + Diphosphate (R00720, EC 3.6.1.66). Catalysed by XTP/dITP diphosphohydrolase: Rfer_1630.
  ADP-ribose => D-Ribose 5-phosphate. ADP-ribose + H2O <=> AMP + D-Ribose 5-phosphate (R01054, EC 3.6.1.13, 3.6.1.-). Catalysed by ADP-ribose diphosphatase: Rfer_1507.
  alpha-D-Ribose 1-phosphate <=> D-Ribose 5-phosphate (R01057, EC 5.4.2.2). Catalysed by phosphoglucomutase: Rfer_1145.
  XTP => Xanthosine 5'-phosphate. XTP + H2O <=> Xanthosine 5'-phosphate + Diphosphate (R02720, EC 3.6.1.66). Catalysed by XTP/dITP diphosphohydrolase: Rfer_1630.
  dIDP <=> dITP. ATP + dIDP <=> ADP + dITP (R03530, EC 2.7.4.6). Catalysed by nucleoside-diphosphate kinase: Rfer_2311.
  dITP => 2'-Deoxyinosine 5'-phosphate. dITP + H2O <=> 2'-Deoxyinosine 5'-phosphate + Diphosphate (R03531, EC 3.6.1.66). Catalysed by XTP/dITP diphosphohydrolase: Rfer_1630.
  3'-AMP => Adenosine. 3'-AMP + H2O <=> Adenosine + Orthophosphate (R01562, EC 3.1.3.6). Catalysed by 5'/3'-nucleotidase: Rfer_2782.
  Guanosine 3'-phosphate => Guanosine. Guanosine 3'-phosphate + H2O <=> Guanosine + Orthophosphate (R02148, EC 3.1.3.6). Catalysed by 5'/3'-nucleotidase: Rfer_2782.
  Sulfate => Adenylyl sulfate. ATP + Sulfate <=> Diphosphate + Adenylyl sulfate (R00529, EC 2.7.7.4). Catalysed by sulfate adenylyltransferase subunit 1: Rfer_2460; sulfate adenylyltransferase subunit 2: Rfer_2459.

Compounds on the reference map, across all species
ATP; ADP; CO2; Ammonia; AMP; GDP; Glycine; DNA; GTP; RNA; Glyoxylate; 3'-Phosphoadenylyl sulfate; Adenosine 3',5'-bisphosphate; Sulfate; L-Glutamine; ITP; Urea; IDP; D-Ribose 5-phosphate; 5-Phospho-alpha-D-ribose 1-diphosphate; IMP; dATP; GMP; Adenine; Carbamoyl phosphate; dADP; Oxalate; Adenosine; Adenylyl sulfate; Guanine; Hypoxanthine; dGTP; HCO3-; Inosine; ADP-ribose; Deoxyguanosine; dAMP; dGDP; dGMP; Urate; Xanthine; Guanosine; Allantoate; Deoxyadenosine; 3',5'-Cyclic AMP; (S)-Ureidoglycolate; alpha-D-Ribose 1-phosphate; Xanthosine 5'-phosphate; XTP; Oxalureate; 3',5'-Cyclic GMP; Guanosine 3',5'-bis(diphosphate); P1,P4-Bis(5'-adenosyl)tetraphosphate; P1,P4-Bis(5'-guanosyl) tetraphosphate; dIDP; dITP; 3'-AMP; Oxamate; Xanthosine; (S)-Ureidoglycine; (R)(-)-Allantoin; (S)-Allantoin; 2',3'-Cyclic AMP; N-Formiminoglycine; 5-Phosphoribosylamine; Aminoimidazole ribotide; Adenosine tetraphosphate; Inosine 5'-tetraphosphate; N6-(1,2-Dicarboxyethyl)-AMP; 5'-Phosphoribosylglycinamide; 5-Amino-4-imidazolecarboxyamide; 5'-Phosphoribosyl-N-formylglycinamide; P1,P4-Bis(5'-xanthosyl) tetraphosphate; Guanosine 3'-diphosphate 5'-triphosphate; 2-(Formamido)-N1-(5'-phosphoribosyl)acetamidine; 1-(5'-Phosphoribosyl)-5-amino-4-imidazolecarboxamide; 1-(5'-Phosphoribosyl)-5-formamido-4-imidazolecarboxamide; 1-(5-Phospho-D-ribosyl)-5-amino-4-imidazolecarboxylate; 1-(5'-Phosphoribosyl)-5-amino-4-(N-succinocarboxamide)-imidazole; 5-Aminoimidazole; Deoxyinosine; Urate-3-ribonucleoside; 5-Ureido-4-imidazole carboxylate; 5-Amino-4-imidazole carboxylate; Acetyl adenylate; Guanosine 3'-phosphate; 2',3'-Cyclic GMP; Imidazolone; 2'-Deoxyinosine 5'-phosphate; P1,P3-Bis(5'-adenosyl) triphosphate; 5'-Benzoylphosphoadenosine; 5'-Butyrylphosphoinosine; 5-Hydroxyisourate; 5-Hydroxy-2-oxo-4-ureido-2,5-dihydro-1H-imidazole-5-carboxylate; 5-Carboxyamino-1-(5-phospho-D-ribosyl)imidazole; N6-Succino-2-amino-2'-deoxyadenylate; dZMP; dZDP; dZTP; 8-Hydroxyadenine; 2,8-Dihydroxyadenine

Modules complete in this genome
  De novo purine biosynthesis, PRPP + glutamine => IMP (M00048)
  Adenine ribonucleotide biosynthesis, IMP => ADP,ATP (M00049)
  Guanine ribonucleotide biosynthesis, IMP => GDP,GTP (M00050)
  Deoxyribonucleotide biosynthesis, ADP/GDP/CDP/UDP => dATP/dGTP/dCTP/dUTP (M00053)
  PRPP biosynthesis, ribose-5P => PRPP (M00005)

Related pathways
  Pentose phosphate pathway; Arginine biosynthesis; Alanine, aspartate and glutamate metabolism; Glycine, serine and threonine metabolism; Histidine metabolism; Glyoxylate and dicarboxylate metabolism; Thiamine metabolism; Riboflavin metabolism; Folate biosynthesis
